KDO(2)-lipid A biosynthesis in Blastochloris sulfoviridis

Class: Glycolipid biosynthesis. Proteins placed by automatic annotation (unreviewed entries).

Other members. Genes: acpP (F1193_16500, A0A5M6HIB8)
